EMBL GEMs Chitinimonas koreensis DSM 17726: Nitrogen metabolism
Organism: Chitinimonas koreensis DSM 17726
9 reactions and 8 genes.
The model file names no subsystems; reactions are grouped by the subsystem or pathway that their identifiers have in BiGG, VMH, KEGG or MetaCyc, so a group may be only a fragment of its pathway.

- Allantoin + H2O -> Allantoate + H+ in the cytosol. Allantoinase (EC 3.5.2.5), encoded by WP_028446684.1.
- ATP + CO2 + Ammonium <-> ADP + Carbamoyl phosphate + 2 H+ in the cytosol. Carbamate kinase (EC 2.7.2.2), encoded by WP_051318977.1.
- CO2 + 5,10-Methylenetetrahydrofolate + NADH + Ammonium -> Glycine + NAD+ + 5,6,7,8-Tetrahydrofolate in the cytosol. GLYCL 2 (EC 2.1.2.10), encoded by WP_028447239.1.
- CO2 + H2O <-> Carbonic acid in the cytosol. Carboxylic acid dissociation, encoded by WP_028444477.1.
- NADH + 2 Nitric oxide + 2 O2 -> H+ + NAD+ + 2 Nitrate in the cytosol. Nitric oxide dioxygenase (EC 1.14.12.17), encoded by WP_028446282.1.
- 2 H+ + Nitrate + 2 Reduced ferredoxin -> H2O + Nitrite + 2 Oxidized ferredoxin in the cytosol. Ferredoxin-nitrate reductase (EC 1.7.7.2), encoded by WP_028447911.1.
- NADPH + 2 Nitric oxide + 2 O2 -> H+ + NADP+ + 2 Nitrate in the cytosol. Nitric oxide dioxygenase (EC 1.14.12.17), encoded by WP_028446282.1.
- Menaquinol 8 [cytosol] + 2 Nitric oxide [periplasm] -> Menaquinone 8 [cytosol] + H2O [periplasm] + Nitrous oxide [periplasm]. Nitric Oxide reductase (cytochrome b) periplasmic, encoded by WP_028444449.1.
- 2 H+ + H2O + (-)-Ureidoglycolate -> CO2 + Glyoxylate + 2 Ammonium in the cytosol. Ureidoglycolate hydrolase (EC 3.5.3.19), encoded by WP_034607133.1.